Organism: Beta vulgaris subsp. vulgaris
Source: MapMan bin assignment (MapMan store resource 534)

Component alpha/PsbE (2):
bv2_037630_qtrs, alg63305.1

Component beta/PsbF (1):
alg63304.1

MapMan bin: Photosynthesis > photophosphorylation > photosystem II > PS-II complex > reaction center complex > cytochrome b559 heterodimer
Identifier: 1.1.1.2.1.5
Parent bin: Photosynthesis > photophosphorylation > photosystem II > PS-II complex > reaction center complex
Child terms with annotated genes: Photosynthesis > photophosphorylation > photosystem II > PS-II complex > reaction center complex > cytochrome b559 heterodimer > component alpha/PsbE (2); Photosynthesis > photophosphorylation > photosystem II > PS-II complex > reaction center complex > cytochrome b559 heterodimer > component beta/PsbF (1)
